L-homocysteine biosynthesis in Ignicoccus islandicus DSM 13165

Class: Amino-acid biosynthesis. Proteins placed by automatic annotation (unreviewed entries).

Sub-pathway: L-homocysteine from S-adenosyl-L-homocysteine
Step 1 of 1: adenosylhomocysteinase (EC 3.13.2.1). Genes: ahcY (EYM_02965, A0A0U3FQ28)
  S-adenosyl-L-homocysteine + H2O = L-homocysteine + adenosine [RHEA:21708]
